Organism: Paludibacter jiangxiensis. Proteins placed by automatic annotation (unreviewed entries).

Member: phenylacetate--CoA ligase (EC 6.2.1.30). Genes: PJIAN_1440 (A0A170YJE7)
  2-phenylacetate + ATP + CoA = phenylacetyl-CoA + AMP + diphosphate [RHEA:20956]

Pathway: phenylacetate degradation (aromatic compound metabolism) in Paludibacter jiangxiensis.
